# Propanoate metabolism - Mogibacterium diversum
KEGG pathway mdv00640
Organism: Mogibacterium diversum (Prokaryotes > Bacteria > Clostridia > Mogibacterium)
Projected from a reference pathway through KEGG orthologs, so not all of it need apply to this organism.
Class: Metabolism > Carbohydrate metabolism

## Reactions
* Propanoate <=> Propanoyl-CoA. ATP + Propanoate + CoA <=> ADP + Orthophosphate + Propanoyl-CoA (R00920, EC 6.2.1.13). Catalysed by acetate---CoA ligase (ADP-forming) subunit alpha: C5Q96_04080.
* Enzyme N6-(dihydrolipoyl)lysine => Enzyme N6-(lipoyl)lysine. Enzyme N6-(dihydrolipoyl)lysine + NAD+ <=> Enzyme N6-(lipoyl)lysine + NADH + H+ (R07618, EC 1.8.1.4). Catalysed by dihydrolipoyl dehydrogenase: lpdA (C5Q96_07255).
* Acetyl-CoA => Malonyl-CoA. ATP + Acetyl-CoA + HCO3- <=> ADP + Orthophosphate + Malonyl-CoA (R00742, EC 6.4.1.2). Catalysed by acetyl-CoA carboxylase, biotin carboxylase subunit: C5Q96_01020; acetyl-CoA carboxylase carboxyl transferase subunit alpha: C5Q96_01030; acetyl-CoA carboxylase carboxyl transferase subunit beta: accD (C5Q96_01025); acetyl-CoA carboxylase biotin carboxyl carrier protein: accB (C5Q96_01015).
